Organism: Alloacidobacterium dinghuense 4Y35, genome GCF_014274465.1 (Acidobacteriota); 10 of 11 orthologous groups of one pathway present.

- IlvA, Threonine deaminase (COG1171; EC 4.3.1.19): H7849_RS00355 (WP_186743475.1, 321 aa), H7849_RS08920 (WP_186745823.1, 319 aa), H7849_RS25740 (WP_186743295.1, 403 aa)
- IlvB, Acetolactate synthase large subunit (COG0028; EC 2.2.1.6): H7849_RS00850 (WP_186743558.1, 584 aa), H7849_RS06165 (WP_186745024.1, 574 aa), H7849_RS21985 (WP_186742555.1, 240 aa), H7849_RS23485 (WP_186742904.1, 583 aa)
- IlvH, Acetolactate synthase small subunit (COG0440; EC 2.2.1.6): H7849_RS00845 (WP_186747064.1, 196 aa)
- IlvC, Ketol-acid reductoisomerase (COG0059; EC 1.1.1.86): H7849_RS00840 (WP_186743557.1, 348 aa)
- IlvD, Dihydroxyacid dehydratase (COG0129; EC 4.2.1.9): H7849_RS00855 (WP_186743559.1, 563 aa)
- LeuA, Isopropylmalate synthase (COG0119; EC 2.3.3.13): H7849_RS00875 (WP_186743563.1, 403 aa), H7849_RS05120 (WP_186744697.1, 290 aa)
- LeuC, 3-isopropylmalate dehydratase large subunit (COG0065; EC 4.2.1.33): H7849_RS00865 (WP_186743561.1, 475 aa)
- LeuD, 3-isopropylmalate dehydratase small subunit (COG0066; EC 4.2.1.33): H7849_RS00860 (WP_186743560.1, 198 aa)
- IlvE, Branched-chain amino acid aminotransferase (COG0115; EC 2.6.1.42): H7849_RS16630 (WP_186740810.1, 313 aa)
- AspB, Alanine aminotransferase (COG0436; EC 2.6.1.2): H7849_RS01220 (WP_186743622.1, 401 aa), H7849_RS08625 (WP_186745727.1, 400 aa), H7849_RS11985 (WP_186746792.1, 394 aa), H7849_RS18395 (WP_186741389.1, 390 aa), H7849_RS25985 (WP_186743340.1, 391 aa)
Not found in this genome: TyrB (COG1448)

Pathway or system: Isoleucine, leucine, valine biosynthesis.
